NAD(+) biosynthesis in Fodinibius halophilus

Class: Cofactor biosynthesis. Proteins placed by automatic annotation (unreviewed entries).

Sub-pathway: iminoaspartate from L-aspartate (oxidase route)
Step 1 of 1: L-aspartate oxidase (EC 1.4.3.16). Genes: nadB (G3569_14735, A0A6M1THM9)
  L-aspartate + O2 = iminosuccinate + H2O2 [RHEA:25876]

Sub-pathway: nicotinate D-ribonucleotide from nicotinate
Step 1 of 1: nicotinate phosphoribosyltransferase (EC 6.3.4.21). Genes: G3569_11005 (A0A6M1T497)
  5-phospho-alpha-D-ribose 1-diphosphate + nicotinate + ATP + H2O = nicotinate beta-D-ribonucleotide + ADP + phosphate + diphosphate [RHEA:36163]

Sub-pathway: quinolinate from iminoaspartate
Step 1 of 1: quinolinate synthase (EC 2.5.1.72). Genes: nadA (G3569_14725, A0A6M1TMI2)
  iminosuccinate + dihydroxyacetone phosphate = quinolinate + phosphate + 2 H2O + H(+) [RHEA:25888]

Sub-pathway: nicotinate D-ribonucleotide from quinolinate
Step 1 of 1: nicotinate-nucleotide diphosphorylase (carboxylating) (EC 2.4.2.19). Genes: nadC (G3569_14730, A0A6M1TC91)
  nicotinate beta-D-ribonucleotide + CO2 + diphosphate = quinolinate + 5-phospho-alpha-D-ribose 1-diphosphate + 2 H(+) [RHEA:12733]

Sub-pathway: deamido-NAD(+) from nicotinate D-ribonucleotide
Step 1 of 1: nicotinate-nucleotide adenylyltransferase (EC 2.7.7.18). Genes: nadD (G3569_12055, A0A6M1T0S6)
  nicotinate beta-D-ribonucleotide + ATP + H(+) = deamido-NAD(+) + diphosphate [RHEA:22860]

Sub-pathway: NAD(+) from deamido-NAD(+) (L-Gln route)
Step 1 of 1: NAD(+) synthase (glutamine-hydrolyzing) (EC 6.3.5.1). Genes: nadE (G3569_13290, A0A6M1T5G3)
  deamido-NAD(+) + L-glutamine + ATP + H2O = L-glutamate + AMP + diphosphate + NAD(+) + H(+) [RHEA:24384]
